Dimethylallyl diphosphate biosynthesis in Humibacter ginsenosidimutans

Class: Isoprenoid biosynthesis. Proteins placed by automatic annotation (unreviewed entries).

Sub-pathway: dimethylallyl diphosphate from (2E)-4-hydroxy-3-methylbutenyl diphosphate
Step 1 of 1: 4-hydroxy-3-methylbut-2-enyl diphosphate reductase (EC 1.17.7.4). Genes: ispH (FPZ11_06195, A0A5B8MAH4)
  dimethylallyl diphosphate + 2 oxidized [2Fe-2S]-[ferredoxin] + H2O = (2E)-4-hydroxy-3-methylbut-2-enyl diphosphate + 2 reduced [2Fe-2S]-[ferredoxin] + 2 H(+) [RHEA:24825]
  isopentenyl diphosphate + 2 oxidized [2Fe-2S]-[ferredoxin] + H2O = (2E)-4-hydroxy-3-methylbut-2-enyl diphosphate + 2 reduced [2Fe-2S]-[ferredoxin] + 2 H(+) [RHEA:24488]

Sub-pathway: dimethylallyl diphosphate from isopentenyl diphosphate
Step 1 of 1: isopentenyl-diphosphate Delta-isomerase (EC 5.3.3.2). Genes: idi (FPZ11_13410, A0A5B8M9C8)
  isopentenyl diphosphate = dimethylallyl diphosphate [RHEA:23284]
